Dimethylallyl diphosphate biosynthesis in Falcunculus frontatus

Class: Isoprenoid biosynthesis. Proteins placed by automatic annotation (unreviewed entries).

Sub-pathway: dimethylallyl diphosphate from isopentenyl diphosphate
Step 1 of 1: isopentenyl-diphosphate Delta-isomerase (EC 5.3.3.2). Genes: Idi1 (FALFRO_R06613, A0A7K6KXN8)
  isopentenyl diphosphate = dimethylallyl diphosphate [RHEA:23284]
